Glycogen biosynthesis in Szabonella alba

Class: Glycan biosynthesis. Proteins placed by automatic annotation (unreviewed entries).

Member: glucose-1-phosphate adenylyltransferase (EC 2.7.7.27). Genes: glgC (JL811_11200, A0A8K0VEE3)
  alpha-D-glucose 1-phosphate + ATP + H(+) = ADP-alpha-D-glucose + diphosphate [RHEA:12120]
Member: starch synthase (EC 2.4.1.21). Genes: glgA (JL811_11195, A0A8K0V9V8)
  [(1->4)-alpha-D-glucosyl](n) + ADP-alpha-D-glucose = [(1->4)-alpha-D-glucosyl](n+1) + ADP + H(+) [RHEA:18189]
Other members. Genes: glgB (JL811_11205, A0A8K0VCP1)
